Organism: Eragrostis curvula
Source: MapMan bin assignment (PLAZA 5.0)

Genes assigned to this bin (6):
EJB05_46988 EJB05_58085 EJB05_40444 EJB05_40983 EJB05_38602 EJB05_53435

MapMan bin: RNA processing > RNA modification > dihydrouridylation > tRNA dihydrouridine synthase
Identifier: 16.5.4.1
Parent bin: RNA processing > RNA modification > dihydrouridylation
